Organism: Manihot esculenta
Source: MapMan bin assignment (MapMan store resource 540)

Component CAP-C/SMC4 (2):
LOC110602967 manes.18g107500

Component CAP-E2/SMC2 (1):
LOC110631031

Components (3):
- LOC110613365 (condensin complex subunit 2)
- LOC110610851 (condensin complex subunit 3)
- LOC110620400 (condensin complex subunit 1)

Components (5):
LOC110610423, manes.17g118600, manes.03g198500, LOC110610646, LOC110628976

MapMan bin: Cell division > cell cycle organisation > chromatin condensation > condensin I/II complex
Identifier: 13.2.2.1
Parent bin: Cell division > cell cycle organisation > chromatin condensation
Child terms with annotated genes: Cell division > cell cycle organisation > chromatin condensation > condensin I/II complex > component CAP-C/SMC4 (2); Cell division > cell cycle organisation > chromatin condensation > condensin I/II complex > component CAP-E2/SMC2 (1); Cell division > cell cycle organisation > chromatin condensation > condensin I/II complex > condensin-I-specific components (3); Cell division > cell cycle organisation > chromatin condensation > condensin I/II complex > condensin-II-specific components (5)
